Glyoxylate and dicarboxylate metabolism - Candidatus Izimoplasma sp. HR1
KEGG pathway mbj00630
Organism: Candidatus Izimoplasma sp. HR1 (Prokaryotes > Bacteria > Mycoplasmatota > Izemoplasma)
Genes are placed on KEGG's reference pathway by orthology. The organism may not use every step.
Class: Metabolism > Carbohydrate metabolism

[Reactions]
  Acetyl-CoA => Acetoacetyl-CoA. 2 Acetyl-CoA <=> CoA + Acetoacetyl-CoA (R00238, EC 2.3.1.9). Catalysed by acetyl-CoA C-acetyltransferase: thlA (KQ51_01049).
  (R)-3-Hydroxybutanoyl-CoA => Crotonoyl-CoA. (R)-3-Hydroxybutanoyl-CoA <=> Crotonoyl-CoA + H2O (R03027, EC 4.2.1.55). Catalysed by 3-hydroxybutyryl-CoA dehydratase: phaJ (KQ51_00857).
  Glycine => L-Serine. 5,10-Methylenetetrahydrofolate + Glycine + H2O <=> Tetrahydrofolate + L-Serine (R00945, EC 2.1.2.1). Catalysed by glycine hydroxymethyltransferase: glyA (KQ51_00418).
  Glycine => Ammonia. Glycine + Tetrahydrofolate + NAD+ <=> 5,10-Methylenetetrahydrofolate + Ammonia + CO2 + NADH + H+ (R01221, EC 1.4.1.27). Catalysed by glycine cleavage system P protein (glycine dehydrogenase) subunit 1: gcvPA (KQ51_01098); glycine cleavage system P protein (glycine dehydrogenase) subunit 2: gcvPB (KQ51_01099); dihydrolipoyl dehydrogenase: pdhD (KQ51_01100); glycine cleavage system T protein (aminomethyltransferase): gcvT (KQ51_01096); glycine cleavage system H protein: gcvH (KQ51_01097).
  L-Glutamate => L-threo-3-Methylaspartate. L-threo-3-Methylaspartate <=> L-Glutamate (R00262, EC 5.4.99.1). Catalysed by methylaspartate mutase sigma subunit: mamA (KQ51_00876); methylaspartate mutase epsilon subunit: glmE (KQ51_00878).
  L-threo-3-Methylaspartate => Mesaconate. L-threo-3-Methylaspartate <=> Mesaconate + Ammonia (R03696, EC 4.3.1.2). Catalysed by methylaspartate ammonia-lyase: KQ51_00879.
  L-Glutamate => L-Glutamine. ATP + L-Glutamate + Ammonia <=> ADP + Orthophosphate + L-Glutamine (R00253, EC 6.3.1.2). Catalysed by glutamine synthetase: glnA (KQ51_00420), KQ51_01008.

[Modules complete in this genome]
  Glycine cleavage system (M00621)
